Amino acid metabolism > biosynthesis > shikimate family > shikimate pathway
Tarenaya hassleriana, MapMan bin assignment (PLAZA 5.0)

Identifier: 4.1.5.1
Parent bin: Amino acid metabolism > biosynthesis > shikimate family
Child terms with annotated genes: Amino acid metabolism > biosynthesis > shikimate family > shikimate pathway > 3-deoxy-D-arabino-heptulosonate 7-phosphate (DAHP) synthase (4); Amino acid metabolism > biosynthesis > shikimate family > shikimate pathway > 3-dehydroquinate synthase (1); Amino acid metabolism > biosynthesis > shikimate family > shikimate pathway > 3-dehydroquinate dehydratase and shikimate dehydrogenase (1); Amino acid metabolism > biosynthesis > shikimate family > shikimate pathway > shikimate kinase (3); Amino acid metabolism > biosynthesis > shikimate family > shikimate pathway > 5-enolpyruvyl-shikimate 3-phosphate (EPSP) synthase (1); Amino acid metabolism > biosynthesis > shikimate family > shikimate pathway > chorismate synthase (1)

Amino acid metabolism > biosynthesis > shikimate family > shikimate pathway > 3-deoxy-D-arabino-heptulosonate 7-phosphate (DAHP) synthase (4):
THA.LOC104807679, THA.LOC104819502, THA.LOC104809720, THA.LOC104824788

Amino acid metabolism > biosynthesis > shikimate family > shikimate pathway > 3-dehydroquinate synthase (1):
- THA.LOC104821339

Amino acid metabolism > biosynthesis > shikimate family > shikimate pathway > 3-dehydroquinate dehydratase and shikimate dehydrogenase (1):
- THA.LOC104818839

Amino acid metabolism > biosynthesis > shikimate family > shikimate pathway > shikimate kinase (3):
THA.LOC104824858, THA.LOC104807723, THA.LOC104825646

Amino acid metabolism > biosynthesis > shikimate family > shikimate pathway > 5-enolpyruvyl-shikimate 3-phosphate (EPSP) synthase (1):
THA.LOC104817242

Amino acid metabolism > biosynthesis > shikimate family > shikimate pathway > chorismate synthase (1):
THA.LOC104827296
